Organism: Caloranaerobacter azorensis DSM 13643. Proteins placed by automatic annotation (unreviewed entries).

Sub-pathway: carbamoyl phosphate from L-arginine
Step 1 of 2: arginine deiminase (EC 3.5.3.6). Genes: arcA (SAMN02745135_00165, A0A1M5RE91)
  L-arginine + H2O = L-citrulline + NH4(+) [RHEA:19597]

Pathway: L-arginine degradation via ADI pathway (amino-acid degradation) in Caloranaerobacter azorensis DSM 13643.
